Overlap between signal transduction pathways contributing to LMNA laminopathies
Organism: Rattus norvegicus. WikiPathways WP4879.
This pathway was inferred from Homo sapiens pathway WP4879.gpml (WP4879_r134355) with a 91.0% conversion rate.
Classified as: progeria; familial partial lipodystrophy; cardiomyopathy; disease pathway; Emery-Dreifuss muscular dystrophy

Laminopathies resulting form a range of LMNA mutations result in a range of tissue specific phenotypes. These rare diseases may be attributed to a symptomatic overlap characterized by the convergence of lamin A downstream signaling pathways. Lamin A is expressed in differentiating cells and thus this pathway highlights the major molecular signaling pathways misregulated during hMSC differentiation due to varying LMNA mutations.

How the pathway is wired (the order is not curated; it follows the arrows of the diagram):
1. Muscle fibers [nucleus] is converted to Dilated cardiomyopathy [nucleus] (with Sacromeres [nucleus])
2. (Maob, Maoa) is converted to ROS
3. ROS stimulates [Oxidative damage]
4. [Oxidative damage] is converted to Contractile impairment Myofiber defects Cell death
5. [Oxidative damage] is converted to Preadipocyte senescence
6. Lmna -> CaaX group (Lmna) (transcription/translation)
7. CaaX group (Lmna) is converted to CaaX group (Lmna) (catalysed by Fnta)
8. CaaX group (Lmna) is converted to (C, Lmna) (catalysed by Zmpste24; this step cleaves aaX)
9. (C, Lmna) is converted to (Lmna, C) (catalysed by Icmt)
10. (Lmna, C) is converted to Lmna [nucleus] + Lmna (catalysed by Zmpste24; this step cleaves 15 amino acids (C))
11. Lmna [nucleus] is converted to NUCLEAR LAMINA (Lmna) + Lmna [nucleus]
12. NUCLEAR LAMINA (Lmna) binds LINC complex [nucleus]
13. LINC complex [nucleus] binds Actb [nucleus] (lamin A binds to G actin; PMID 23644458)
14. Actb [nucleus] leads to Rho mediated actin polymerization (dashed line)
15. Rho mediated actin polymerization is converted to Decreased nuclear stability / abnormal morphology / impaired mechanotransduction/ decreased cytoskeletal stiffness (catalysed by Cell stimulation; dashed line)
16. Decreased nuclear stability / abnormal morphology / impaired mechanotransduction/ decreased cytoskeletal stiffness inhibits [Canonical NF-KB pathway]
17. [Canonical NF-KB pathway] is converted to [Apoptosis] (PMID 22103516)
18. Null mutations inhibits Zmpste24
19. CTNNB1 is converted to CTNNB1 (catalysed by Gsk3b)
20. CTNNB1 is converted to Lmna [nucleus]
21. CTNNB1 is converted to CTNNB1
22. CTNNB1 is converted to 26S proteasome degradation
23. Lmna [nucleus] is converted to Lamin A intranuclear foci [nucleus]
24. Lmna [nucleus] binds CTNNB1 [nucleus]
25. CTNNB1 [nucleus] binds Lef1:Tcf7:CTNNB1 complex
26. Lef1:Tcf7:CTNNB1 complex stimulates Wnt target genes (Wnt7b, Wnt10b)
27. Wnt target genes (Wnt7b, Wnt10b) stimulates Runx2 [nucleus] (dashed line)
28. Wnt target genes (Wnt7b, Wnt10b) stimulates Myogenic differentiation
29. Wnt target genes (Wnt7b, Wnt10b) inhibits Pparg [nucleus] (this step inhibits CEBPA [nucleus])
30. Runx2 [nucleus] is converted to Osteogenic genes [nucleus] (modified by Lmna [nucleus])
31. Osteogenic genes [nucleus] is converted to Skeletal dysplasia / increased fatty deposits in bone marrow (dashed line)
32. Pparg [nucleus] inhibits Lef1:Tcf7:CTNNB1 complex
33. Pparg [nucleus] leads to CEBPA [nucleus] (stimulated by Lmna [nucleus]; catalysed by (Cebpd, Cebpb); this step -> Adipocyte genes [nucleus] (transcription/translation))
34. CEBPA [nucleus] leads to Pparg [nucleus]
35. Lmna is converted to Overexpression of proteins involved in oxidative metabolism [mitochondria] (this step stimulates (Maob, Maoa); dashed line)
36. Lmna is converted to NUCLEAR LAMINA (Lmna)
37. Overexpression of proteins involved in oxidative metabolism [mitochondria] is converted to ROS
38. Lmna is converted to Restrictive dermopathy (dashed line)
39. mechanical force is converted to Cytoskeleton
40. Cytoskeleton binds LINC complex [nucleus] + Decreased nuclear stability / abnormal morphology / impaired mechanotransduction/ decreased cytoskeletal stiffness
41. Lmna is converted to [Hutchinson-Gilford progeria syndrome]
42. Lmna stimulates (Tle1, Hes1, Hes5)
43. Lmna stimulates Runx2 [nucleus] (causes a decrease in RUNX2 expression = decrease in osteogenic gene expression)
44. Lmna stimulates Spp1 (dashed line)
45. (Tle1, Hes1, Hes5) stimulates [Notch signaling] (dashed line)
46. [Notch signaling] stimulates (Gsk3b, Csnk1a1, CTNNB1, CSNK1A1L, Apc, Axin1)
47. [Notch signaling] is converted to Notch1
48. [Notch signaling] leads to Notch1:Emd complex
49. Notch1 inhibits Lef1:Tcf7:CTNNB1 complex
50. Notch1:Emd complex inhibits Notch target genes [nucleus]
51. Spp1 stimulates Runx2 [nucleus]
52. Spp1 inhibits (Cebpd, Cebpb)
53. Lmna [nucleus] binds Lemd3 [nucleus]
54. Lemd3 [nucleus] is converted to Lemd3 [endoplasmic reticulum]
55. Emd [nucleus] modifies Actb [nucleus] (Emerin binds to F-actin --> stabilisation --> modifies actin polymerisation as less stability when emerin is mislocalised --> less to bind to f-actin - impaired polymerisation = impaired MLK1 nuclear translocation; PMID 16115815)
56. Emd [nucleus] stimulates Lmna [nucleus]
57. Emd [nucleus] binds CTNNB1 [nucleus] + CTNNB1 (PMID 16858403)
58. Emd [nucleus] inhibits Lef1:Tcf7:CTNNB1 complex
59. Emd [nucleus] leads to Emd
60. Emd [nucleus] stimulates Pparg [nucleus] (dashed line)
61. (Smad3, Smad2, Lemd3) inhibits [TGFB signaling]
62. [TGFB signaling] stimulates (Bmp2, Tgfb1)
63. [TGFB signaling] stimulates Tgfb2 (this step stimulates Mstn)
64. (Bmp2, Tgfb1) stimulates JUNB (inhibited by Notch1)
65. JUNB stimulates Runx2 [nucleus]
66. Tgfb2 stimulates Akt/mTOR signaling
67. Tgfb2 leads to Tissue fibrosis in straited muscle (dashed line)
68. Akt/mTOR signaling inhibits Myogenic differentiation
69. Tissue fibrosis in straited muscle leads to [Arrhythmogenic right ventricular cardiomyopathy/ dilated cardiomyopathy]
70. Adipogenic stimuli e.g. glutocorticoids inhibits [Wnt signaling] (dashed line)
71. Adipogenic stimuli e.g. glutocorticoids stimulates (Cebpd, Cebpb) (catalysed by Notch1; dashed line)
72. [Wnt signaling] inhibits (Gsk3b, Csnk1a1, CTNNB1, CSNK1A1L, Apc, Axin1) (PMID 15165456, 23016862)
73. Mstn inhibits Myogenic differentiation
74. Lmna [nucleus] binds Emd [nucleus]
75. Lmna [nucleus] stimulates [MAPK/ERK signaling] [nucleus]
76. Emd [nucleus] binds Emd [nucleus]
77. Adipocyte genes [nucleus] is converted to Impaired expansion/ differentiation of WAT (catalysed by Ago2:Tarbp2:Dicer1:MIR33B complex; dashed line)
78. Impaired expansion/ differentiation of WAT is converted to Dunnigan-type familial partial lipodystrophy (dashed line)
79. Hdac1l:Rb1 complex binds LAP2A:Lmna:Emd complex
80. Hdac1l:Rb1 complex inhibits Rb proteasomal degradation [nucleus]
81. Hdac1l [nucleus] is converted to Hdac1l [nucleus]
82. Myod1:Hdac1l complex inhibits Myogenic differentiation targets [nucleus]
83. Myod1 [nucleus] binds Myod1 [nucleus]
84. Myod1 [nucleus] is converted to Myod1 [nucleus]
85. Myod1 [nucleus] stimulates Myogenic differentiation targets [nucleus]
86. Rb1:Necab3:Hdac1l complex inhibits S phase proteins Apoptosis [nucleus]
87. Crebbp [nucleus] catalyses Histones [nucleus]
88. Histones [nucleus] cleaves Histones [nucleus] (catalysed by Nap1l1 [nucleus])
89. Necab3:Kat2b complex stimulates S phase proteins Apoptosis [nucleus]
90. Necab3 [nucleus] leads to Necab3 [nucleus]
91. Necab3 [nucleus] is converted to Ubiquitin-mediated proteasome degradation [nucleus]
92. Necab3 [nucleus] is converted to Necab3 [nucleus]
93. Rb1 [nucleus] is converted to Rb1 [nucleus] (catalysed by Cdk4 [nucleus])
94. Rb1 [nucleus] binds Rb1 [nucleus] (catalysed by Cdkn1a [nucleus])
95. Pparg [nucleus] -> Pparg [nucleus] (transcription/translation) (inhibited by (Srebf1, Lmna))
96. Myogenic differentiation targets; Histones leads to Cell cycle Biochemical block / Apoptosis [nucleus]
97. Cell cycle Biochemical block / Apoptosis [nucleus] leads to Impaired myoblast differentiation / myofiber degeneration
98. Impaired myoblast differentiation / myofiber degeneration leads to [Emery-Dreifuss muscular dystrophy]
99. MIRLET7B [nucleus] stimulates HMGA2 [nucleus]
100. MIRLET7B [nucleus] is converted to Terminal differentiation [nucleus] (dashed line)
101. MIR33B is converted to Ago2:Tarbp2:Dicer1:MIR33B complex
102. Ago2:Tarbp2:Dicer1:MIR33B complex stimulates CEBPA [nucleus]
103. Ago2:Tarbp2:Dicer1:MIR33B complex stimulates Pparg [nucleus]
104. Ago2:Tarbp2:Dicer1:MIR33B complex stimulates HMGA2 (downregulated in the presence of MIR33B)
105. HMGA2 is converted to Clonal expansion [nucleus]
106. [SREBP Signaling] is converted to (MIR33B, Srebf1)
107. (MIR33B, Srebf1) is converted to (Srebf1, Lmna)
108. Lmna [nucleus] stimulates [TGFB signaling] (PMID 16115815)
109. [TGFB signaling] stimulates [MAPK/ERK signaling]
110. [TGFB signaling] stimulates [PI3K-AKT-mTOR signaling]
111. [MAPK/ERK signaling] stimulates [PI3K-AKT-mTOR signaling]
112. [PI3K-AKT-mTOR signaling] is converted to Lmna [nucleus]
113. [PI3K-AKT-mTOR signaling] is converted to (Tnfrsf11b, Ctsk)
114. (Tnfrsf11b, Ctsk) leads to Increased osteoclastogenesis / osteoblast differentiation / ex matrix remodeling
115. Increased osteoclastogenesis / osteoblast differentiation / ex matrix remodeling is converted to Mandibuloacral dysplasia A

Also drawn, without a connecting line: Tcf7l1 [nucleus]; Tcf7l2 [nucleus]

Members (54): Crebbp, Kat2b, Lmna, Smad3, Mstn, Wnt7b, Cdkn1a, Mirlet7b, Junb, Smad2, Notch1, Bmp2, Tgfb1, Lemd3, Gsk3b, Csnk1a1, CTNNB1, Apc, Axin1, Lef1, Tcf7, Tcf7l2, Tcf7l1, Zmpste24, Icmt, Fnta, Srebf1, Hmga2, Tle1, Hes1, Hes5, Emd, Wnt10b, Pparg, Cebpa, Cebpd, Cebpb, Ago2, Tarbp2, Dicer1, Myod1, Tnfrsf11b, Maob, Nap1l1, Rb1, Ctsk, Tgfb2, Maoa, Cdk4, Hdac1l, Actb, Runx2, Spp1, Necab3

Compounds: C (CHEBI:17376)

Linked pathways: Wnt signaling; SREBP Signaling; Hutchinson-Gilford progeria syndrome; Notch signaling; PI3K-AKT-mTOR signaling; Emery-Dreifuss muscular dystrophy; Oxidative damage; MAPK/ERK signaling; Arrhythmogenic right ventricular cardiomyopathy/ dilated cardiomyopathy; Canonical NF-KB pathway; Apoptosis; TGFB signaling
Diagram labels: Legend; Farnesyl group; CH3; Phosphate; Human MSC; Ubiquitin; Acetyl group; Process with unknown interacting molecules; Laminopathic signaling; Osteoblast progenitor; Mis-localization to the ER; Altered lamin A Akt mediated phosphorylation / degradation; Increased stimulation of the + feedback mechanism in ZMPSTE -/- cells; Adipocyte progenitor; Myocyte progenitor; Cardiomyocyte; G1 Phase; RISC complex; Terminal differentiation; + feedback; Proliferation; S phase; G1/ S phase transition; Co-localisation
Notes on components:
- Crebbp: involved in the acetylation of MYOD1, enabling it to activate myogenic differentiation targets
- Crebbp: acetylates histones
- MIRLET7B: targets HMGA2, decreasing it --> high amounts in mature adipocytes
- Lmna: Single point mutations = AD-EMD
- MIR33B: intronic microRNA located within the genes encoding SREBP are transcribed in concert with their host genes and function alongside them to regulate cholesterol/FA and glucose metabolism
- MIR33B: MIR33b is highly induced upon differentiation of human preadipocytes + SREBP1
- MIR33B: inhibition of MiR-33b enhances lipid droplet accumilation + its overexpression impaired preadipocyte proliferation + PPARG activation --> may be mediated by targeting HMGA2/CDK6+ others
- MIR33B: overexpression of miR-33b causes reduced preadipocyte proliferation and impaired differentiation e inhibition of miR-33b enhanced lipid accumulation in differentiating adipocytes
- MIR33B: negative regulator of adipogenesis, despite being highly upregulated during the later stages of adipocyte differentiation.
- Lmna: LMNA heterozygous splicing mutation --> loss of exon 11 results in a truncated pre lamin A - removal of Carboxyl terminal motif - interaction with other proteins - disrupted function
- Lmna: can also result from ZMPSTE24 mutations - premature stop codon - no propper processing of lamin A - can also result from null mutations
- HMGA2: chromatin remodeling factor--> important role in the clonal-expansion phase of adipogenesis - may be able to control critical genes involved in cellular proliferation--> loss of HMGA2 impairs adipocyte differentiation
- HMGA2: overexpression of miR33B caused a significant reduction in HMGA2
- HMGA2: HMGA2 is induced during the clonal-expansion phase of adipogenesis but reduced following terminal differentiation
- Wnt10b: upregulation will stimulate wnt signaling to down regulate adipogenesis
- Pparg: is down regulated following overexpression of miR33B
- CEBPA: is down regulated following overexpression of miR33B
- Cebpb: activated in early stages of adipogenesis --> activates transcription of PPARG and CEBPA by binding to promoter region in later stages of adipogenesis as are anti mitotic- promote terminal differentiation
- Tnfrsf11b: anti-osteoclastogenic cytokine
- Nap1l1: removes acetylated histones providing an open structure of the chromatin
- Tgfb2: lmna H222P mutation - modified interaction with TGFB2 - activation of Akt/mTOR signaling
- Tgfb2: is elavated in EDMD
- Lmna: mutated lamin A- impairements with emerin bidning - involved in its mislocalisation
- Lmna: lmna mutation R527H/ farnesylated laminA = MADA - increased TGFB2
- [TGFB signaling]: overexpression = tissue fibrosis
- [TGFB signaling]: lmna null/ mutated = deregulation of TGFB/smad pathway
- Emd: mis-localisation to the ER with lamin A mutations = no propper nuclear localisation
- Emd: Q133H mutation showed no significant binding to f-actin
- Emd: loss of emerin leads to dysregulation of myoD pathway
- Pparg: Novel F388L mutation is associated with a form of partial lipodystrophy
Literature for components:
- Lmna: PMID 24459210
- Cdkn1a: PMID 11285237
- MIRLET7B: PMID 19324969
- JUNB: PMID 12370805
- Notch1: PMID 12960086
- Srebf1: PMID 11929849
- MIR33B: PMID 26830228
- Lmna: PMID 11929849
- [SREBP Signaling]: PMID 8156598
- Lmna: PMID 15317753
- [Notch signaling]: PMID 18371421
- Wnt10b: PMID 19008118
- Cebpd: PMID 12006103
- Cebpb: PMID 12006103
- Dicer1: PMID 19342379
- [PI3K-AKT-mTOR signaling]: PMID 25823658
- Maob: PMID 20716577
- Nap1l1: PMID 11285237
- Ctsk: PMID 25823658
- Tgfb2: PMID 29693488
- [MAPK/ERK signaling]: PMID 17446932
- Cdk4: PMID 16478798
- Rb1: PMID 17227891
- Lmna: PMID 18847334
- Runx2: PMID 19587107
- [TGFB signaling]: PMID 16115815
- Emd: PMID 15328537
- Pparg: PMID 12453919
- Spp1: PMID 24123709
References:
- Ramji DP et al. (2002) CCAAT/enhancer-binding proteins: structure, function and regulation. Biochem J. PMID 12006103
- Bernasconi P et al. (2018) Elevated TGF β2 serum levels in Emery-Dreifuss Muscular Dystrophy: Implications for myocyte and tenocyte differentiation and fibrogenic processes. Nucleus. PMID 29693488
- Muchir A et al. (2007) Activation of MAPK pathways links LMNA mutations to cardiomyopathy in Emery-Dreifuss muscular dystrophy. J Clin Invest. PMID 17446932
- Bakay M et al. (2006) Nuclear envelope dystrophies show a transcriptional fingerprint suggesting disruption of Rb-MyoD pathways in muscle regeneration. Brain. PMID 16478798
- Scaffidi P et al. (2008) Lamin A-dependent misregulation of adult stem cells associated with accelerated ageing. Nat Cell Biol. PMID 18311132
- Ostlund C et al. (2001) Properties of lamin A mutants found in Emery-Dreifuss muscular dystrophy, cardiomyopathy and Dunnigan-type partial lipodystrophy. J Cell Sci. PMID 11792809
- Aberle H et al. (1997) beta-catenin is a target for the ubiquitin-proteasome pathway. EMBO J. PMID 9233789
- Lee KS et al. (2002) Both the Smad and p38 MAPK pathways play a crucial role in Runx2 expression following induction by transforming growth factor-beta and bone morphogenetic protein. Oncogene. PMID 12370805
- Christodoulides C et al. (2009) Adipogenesis and WNT signalling. Trends Endocrinol Metab. PMID 19008118
- Navarro CL et al. (2004) Lamin A and ZMPSTE24 (FACE-1) defects cause nuclear disorganization and identify restrictive dermopathy as a lethal neonatal laminopathy. Hum Mol Genet. PMID 15317753
- Lloyd DJ et al. (2002) A novel interaction between lamin A and SREBP1: implications for partial lipodystrophy and other laminopathies. Hum Mol Genet. PMID 11929849
- Wang X et al. (1994) SREBP-1, a membrane-bound transcription factor released by sterol-regulated proteolysis. Cell. PMID 8156598
- Mal A et al. (2001) A role for histone deacetylase HDAC1 in modulating the transcriptional activity of MyoD: inhibition of the myogenic program. EMBO J. PMID 11285237
- Price NL et al. (2016) SREBP-1c/MicroRNA 33b Genomic Loci Control Adipocyte Differentiation. Mol Cell Biol. PMID 26830228
- Martínez-Balbás MA et al. (2000) Regulation of E2F1 activity by acetylation. EMBO J. PMID 10675335
- Brack AS et al. (2008) A temporal switch from notch to Wnt signaling in muscle stem cells is necessary for normal adult myogenesis. Cell Stem Cell. PMID 18371421
- Hegele RA et al. (2002) PPARG F388L, a transactivation-deficient mutant, in familial partial lipodystrophy. Diabetes. PMID 12453919
- Sciaudone M et al. (2003) Notch 1 impairs osteoblastic cell differentiation. Endocrinology. PMID 12960086
- Van Berlo JH et al. (2005) A-type lamins are essential for TGF-beta1 induced PP2A to dephosphorylate transcription factors. Hum Mol Genet. PMID 16115815
- Melcon G et al. (2006) Loss of emerin at the nuclear envelope disrupts the Rb1/E2F and MyoD pathways during muscle regeneration. Hum Mol Genet. PMID 16403804
- Lombardi ML et al. (2011) Keeping the LINC: the importance of nucleocytoskeletal coupling in intracellular force transmission and cellular function. Biochem Soc Trans. PMID 22103516
- De Boer J et al. (2004) Effects of Wnt signaling on proliferation and differentiation of human mesenchymal stem cells. Tissue Eng. PMID 15165456
- Pekovic, V et al. (2007) Nucleoplasmic LAP2alpha-lamin A Complexes Are Required to Maintain a Proliferative State in Human Fibroblasts J Cell Biol. PMID 17227891
- Dechat T et al. (2000) Lamina-associated polypeptide 2alpha binds intranuclear A-type lamins. J Cell Sci. PMID 10984438
- Rivas D et al. (2009) Accelerated features of age-related bone loss in zmpste24 metalloproteinase-deficient mice. J Gerontol A Biol Sci Med Sci. PMID 19587107
- Ho CY et al. (2013) Lamin A/C and emerin regulate MKL1-SRF activity by modulating actin dynamics. Nature. PMID 23644458
- Holaska JM et al. (2004) Emerin caps the pointed end of actin filaments: evidence for an actin cortical network at the nuclear inner membrane. PLoS Biol. PMID 15328537
- Hah J et al. (2019) Deciphering Nuclear Mechanobiology in Laminopathy. Cells. PMID 30862117
- Menazza S et al. (2010) Oxidative stress by monoamine oxidases is causally involved in myofiber damage in muscular dystrophy. Hum Mol Genet. PMID 20716577
- Lee B et al. (2017) Emerin suppresses Notch signaling by restricting the Notch intracellular domain to the nuclear membrane. Biochim Biophys Acta Mol Cell Res. PMID 27865926
- Pekovic V et al. (2007) Nucleoplasmic LAP2alpha-lamin A complexes are required to maintain a proliferative state in human fibroblasts. J Cell Biol. PMID 17227891
- Voronkov A et al. (2013) Wnt/beta-catenin signaling and small molecule inhibitors. Curr Pharm Des. PMID 23016862
- Akiyama T (2000) Wnt/beta-catenin signaling. Cytokine Growth Factor Rev. PMID 10959075
- Hirano H et al. (2011) Sensing actin dynamics: structural basis for G-actin-sensitive nuclear import of MAL. Biochem Biophys Res Commun. PMID 21964294
- Pratt AJ et al. (2009) The RNA-induced silencing complex: a versatile gene-silencing machine. J Biol Chem. PMID 19342379
- Chen, Q et al. (2014) An Osteopontin-Integrin Interaction Plays a Critical Role in Directing Adipogenesis and Osteogenesis by Mesenchymal Stem Cells Stem Cells. PMID 24123709
- Markiewicz E et al. (2006) The inner nuclear membrane protein emerin regulates beta-catenin activity by restricting its accumulation in the nucleus. EMBO J. PMID 16858403
- Guo L et al. (2015) Transcriptional regulation of adipocyte differentiation: a central role for CCAAT/enhancer-binding protein (C/EBP) β. J Biol Chem. PMID 25451943
- Sun T et al. (2009) MicroRNA let-7 regulates 3T3-L1 adipogenesis. Mol Endocrinol. PMID 19324969
- Evangelisti C et al. (2015) Modulation of TGFbeta 2 levels by lamin A in U2-OS osteoblast-like cells: understanding the osteolytic process triggered by altered lamins. Oncotarget. PMID 25823658
- Luo YB et al. (2014) Normal and aberrant splicing of LMNA. J Med Genet. PMID 24459210
- Lammerding J et al. (2004) Lamin A/C deficiency causes defective nuclear mechanics and mechanotransduction. J Clin Invest. PMID 14755334
- Peinado JR et al. (2011) Proteomic profiling of adipose tissue from Zmpste24-/- mice, a model of lipodystrophy and premature aging, reveals major changes in mitochondrial function and vimentin processing. Mol Cell Proteomics. PMID 21828285
- Akter R et al. (2009) Effect of lamin A/C knockdown on osteoblast differentiation and function. J Bone Miner Res. PMID 18847334
- Maraldi NM et al. (2010) Laminopathies and A-type lamin-associated signalling pathways. Adv Enzyme Regul. PMID 19917303